One subsystem of AGORA2 Acetatifactor muris GP69, a genome-scale metabolic model of Acetatifactor muris GP69, version 2.01: 7 reactions and 9 genes.

1. inositol 2 dehydrogenase, EC 1.1.1.18
   myo-inositol + Nicotinamide adenine dinucleotide -> 2-Inosose + proton + Nicotinamide adenine dinucleotide - reduced  (cytosol)
   Genes: BN2512_RS05210 or BN2512_RS17580 or BN2512_RS05785 or BN2512_RS08020

2. 2-Inosose dehydratase, EC 4.2.1.44
   2-Inosose -> D-2,3-Diketo 4-deoxy-epi-inositol + Water  (cytosol)
   Genes: BN2512_RS26900

3. D-2,3-Diketo 4-deoxy-epi-inositol dehydratase, EC 3.7.1
   D-2,3-Diketo 4-deoxy-epi-inositol + Water -> 2-deoxy-5-keto-D-gluconic acid + proton  (cytosol)
   Genes: BN2512_RS26920

4. 5-deoxy-glucuronate isomerase (EC 5.3.1.-), EC 5.3.1.30
   5-Deoxy glucuronic acid <-> 2-deoxy-5-keto-D-gluconic acid  (cytosol)
   Genes: BN2512_RS26915

5. 2-Deoxy-5-Keto-D-gluconate kinase, EC 2.7.1.92
   ATP + 2-deoxy-5-keto-D-gluconic acid -> ADP + 6-phosphonato-5-dehydro-2-deoxy-D-gluconate(3-) + proton  (cytosol)
   Genes: BN2512_RS26915 and BN2512_RS26925

6. 2-Deoxy-5-keto-D-gluconate 6-phosphate aldolase, EC 4.1.2.29
   6-phosphonato-5-dehydro-2-deoxy-D-gluconate(3-) -> Dihydroxyacetone phosphate + 3-oxopropanoate  (cytosol)
   Genes: BN2512_RS26905

7. D-2,3-Dikety 4-deoxy-epi-inisitol dehydratase, EC 3.7.1.22
   D-2,3-Diketo 4-deoxy-epi-inositol + Water -> 5-Deoxy glucuronic acid + proton  (cytosol)
   Genes: BN2512_RS26920

Genes: BN2512_RS26900, BN2512_RS26915, BN2512_RS26925, BN2512_RS26905, BN2512_RS26920, BN2512_RS05210, BN2512_RS17580, BN2512_RS05785, BN2512_RS08020

Subsystem: Inositol phosphate metabolism